Selenocysteinyl-tRNA(Sec) biosynthesis in Rothia nasimurium

Class: Aminoacyl-tRNA biosynthesis. Proteins placed by automatic annotation (unreviewed entries).

Sub-pathway: L-seryl-tRNA(Sec) from L-serine and tRNA(Sec)
Step 1 of 1: serine--tRNA ligase (EC 6.1.1.11). Genes: serS (A7979_10500, A0A1Y1RSL8)
  tRNA(Ser) + L-serine + ATP = L-seryl-tRNA(Ser) + AMP + diphosphate + H(+) [RHEA:12292]
  tRNA(Sec) + L-serine + ATP = L-seryl-tRNA(Sec) + AMP + diphosphate + H(+) [RHEA:42580]
